Organism: Mycobacterium kyorinense. Proteins placed by automatic annotation (unreviewed entries).

Sub-pathway: heme O from protoheme
Step 1 of 1: heme o synthase (EC 2.5.1.141). Genes: ctaB (AWC14_21930, A0A1X1YE61)
  heme b + (2E,6E)-farnesyl diphosphate + H2O = Fe(II)-heme o + diphosphate [RHEA:28070]

Pathway: heme O biosynthesis (porphyrin-containing compound metabolism) in Mycobacterium kyorinense.
